Quorum sensing - Saccharomonospora viridis
KEGG pathway svi02024
Organism: Saccharomonospora viridis (Prokaryotes > Bacteria > Actinomycetota > Saccharomonospora)
Derived from the reference map by orthology, which does not show that the pathway is active here.
Class: Cellular Processes > Cellular community - prokaryotes

Quorum sensing (QS) is a regulatory system that allows bacteria to share information about cell density and adjust gene expression accordingly. All QS bacteria produce and release chemical signal molecules called autoinducers (AIs) that increase in concentration as a function of cell density. The most commonly studied AIs belong to one of the following three categories: acylated homoserine lactones, also referred to as AI-1, used by Gram-negative bacteria; peptide signals, used by Gram-positive bacteria; and AI-2, used by both Gram-negative and Gram-positive bacteria. QS can be divided into at least 4 steps: production of AIs by the bacterial cell; release of AIs, either actively or passively, into the surrounding environment; recognition of AIs by specific receptors; and leading to changes in gene regulation once they exceed a threshold concentration. The processes controlled by QS include virulence, competence, conjugation, antibiotic production, motility, sporulation, and biofilm formation.

[Genes]
  Svir_28130: anthranilate synthase, component I [K01657; EC 4.1.3.27]
  Svir_24800: 3-deoxy-D-arabinoheptulosonate-7-phosphate synthase [K01626; EC 2.5.1.54]
  Svir_28010: 3-deoxy-D-arabinoheptulosonate-7-phosphate synthase [K01626; EC 2.5.1.54]
  Svir_07130: ABC-type spermidine/putrescine transport system, permease component II [K02053]
  Svir_07120: carbohydrate ABC transporter membrane protein [K02054]
  Svir_07110: ABC-type spermidine/putrescine transport system, ATPase component [K02052]
  Svir_22980: amino acid-binding protein [K01999]
  Svir_29060: amino acid-binding protein [K01999]
  Svir_23000: branched-chain amino acid ABC-type transport system, permease component [K01997]
  Svir_22990: ABC-type branched-chain amino acid transport system, permease component [K01998]
  Svir_23020: ABC-type branched-chain amino acid transport systems, ATPase component [K01995]
  Svir_23010: ABC-type branched-chain amino acid transport systems, ATPase component [K01996]
  Svir_06050: acyl-CoA synthetase (AMP-forming)/AMP-acid ligase II [K01897; EC 6.2.1.3]
  Svir_24920: AMP-forming long-chain acyl-CoA synthetase [K01897; EC 6.2.1.3]
  Svir_02820: acyl-CoA synthetase (AMP-forming)/AMP-acid ligase II [K01897; EC 6.2.1.3]
  Svir_26260: acyl-CoA synthetase (AMP-forming)/AMP-acid ligase II [K01897; EC 6.2.1.3]
  Svir_36130: cAMP-binding protein [K10914]
  Svir_26880: cAMP-binding protein [K10914]
  Svir_15710: diaminohydroxyphosphoribosylaminopyrimidine deaminase/5-amino-6-(5-phosphoribosylamino)uracil reductase [K11752; EC 3.5.4.26, 1.1.1.193]
  Svir_04990: uncharacterized conserved protein [K09936]
  Svir_16230: ABC-type dipeptide transport system, periplasmic component [K02035]
  Svir_19910: ABC-type dipeptide transport system, periplasmic component [K02035]
  Svir_33360: ABC-type dipeptide transport system, periplasmic component [K02035]
  Svir_33430: ABC-type dipeptide transport system, periplasmic component [K02035]
  Svir_36530: ABC-type dipeptide transport system, periplasmic component [K02035]
  Svir_13240: ABC-type dipeptide transport system, periplasmic component [K02035]
  Svir_16220: ABC-type dipeptide/oligopeptide/nickel transport system, permease component [K02033]
  Svir_19900: ABC-type dipeptide/oligopeptide/nickel transport system, permease component [K02033]
  Svir_13220: ABC-type dipeptide/oligopeptide/nickel transport system, permease component [K02033]
  Svir_36520: ABC-type dipeptide/oligopeptide/nickel transport system, permease component [K02033]
  Svir_16210: ABC-type dipeptide/oligopeptide/nickel transport system, permease component [K02034]
  Svir_19890: ABC-type dipeptide/oligopeptide/nickel transport system, permease component [K02034]
  Svir_36510: ABC-type dipeptide/oligopeptide/nickel transport system, permease component [K02034]
  Svir_13210: ABC-type dipeptide/oligopeptide/nickel transport system, permease component [K02034]
  Svir_36500: ABC-type dipeptide/oligopeptide/nickel transport system, ATPase component [K02031]
  Svir_31110: ATPase component of various ABC-type transport systems with duplicated ATPase domain protein [K02031, K02032]
  Svir_19880: ATPase component of various ABC-type transport systems with duplicated ATPase domain protein [K02031, K02032]
  Svir_16200: ATPase component of various ABC-type transport systems with duplicated ATPase domain protein [K02031, K02032]
  Svir_13200: oligopeptide/dipeptide ABC transporter, ATP-binding protein [K02031]
  Svir_36490: oligopeptide/dipeptide ABC transporter, ATP-binding protein [K02032]
  Svir_13190: ABC-type dipeptide/oligopeptide/nickel transport system, ATPase component [K02032]
  Svir_39770: preprotein translocase subunit YidC [K03217]
  Svir_03620: preprotein translocase, SecE subunit [K03073]
  Svir_15900: protein translocase, SecG subunit [K03075]
  Svir_04180: protein translocase subunit secY/sec61 alpha [K03076]
  Svir_15090: preprotein translocase, YajC subunit [K03210]
  Svir_07400: protein translocase subunit secA [K03070; EC 7.4.2.8]
  Svir_30890: protein translocase subunit secA [K03070; EC 7.4.2.8]
  Svir_09610: signal recognition particle-docking protein FtsY [K03110]
  Svir_09710: signal recognition particle subunit FFH/SRP54 (srp54) [K03106; EC 3.6.5.4]

[Compounds on the reference map, across all species]
Oxygen; Orthophosphate; Sulfate; Succinate semialdehyde; 4-Aminobutanoate; L-Noradrenaline; L-Adrenaline; L-Fucose; N-Butyryl-L-homoserine lactone; N-(3-Oxooctanoyl)homoserine lactone; N-Heptanoylhomoserine lactone; N-(3-Hydroxy-7-cis-tetradecenoyl)homoserine lactone; 2-Heptyl-3-hydroxy-quinolone; AI-2; 3',5'-Cyclic diGMP; CAI-1; N-Acyl-L-homoserine lactone; cis-11-Methyl-2-dodecenoic acid; 2-Heptyl-4(1H)-quinolone; N-(4-Coumaroyl)-L-homoserine lactone; (4S)-4-Hydroxy-5-phosphooxypentane-2,3-dione; N-(3-Hydroxybutanoyl)-L-homoserine lactone; N-Hexanoyl-L-homoserine lactone; N-(3-Oxohexanoyl)-L-homoserine lactone; N-Octanoyl-L-homoserine lactone; N-3-Hydroxyoctanoyl-L-homoserine lactone; N-3-Oxo-dodecanoyl-L-homoserine lactone; cis-2-Dodecenoic acid; AIP-1; CSP; CSP; Blp; SHP2; SHP3; cCF10; iCF10; cAD1; iAD1; ComX pheromone; PhrA pentapeptide; PhrC pentapeptide; PhrE pentapeptide; PhrF pentapeptide; PhrG pentapeptide; PhrH pentapeptide; PhrK pentapeptide; NprX peptide; PapR peptide; AIP-2; AIP-3; AIP-4; AgrD peptide; AgrD1 peptide; GBAP; R-THMF

[Related pathways]
  Flagellar assembly
